Pentose phosphate pathway in Thermaerobacter marianensis DSM 12885

Genome GCF_000184705.1 (Clostridia); 4 of 8 orthologous groups present.

- Pgl, 6-phosphogluconolactonase (COG0363; EC 3.1.1.31): TMAR_RS03025 (WP_013495013.1, 264 aa)
- Rpe, Ribulose-5-phosphate 3-epimerase (COG0036; EC 5.1.3.1): TMAR_RS04745 (WP_013495344.1, 285 aa)
- RpiB, Ribose 5-phosphate isomerase B (COG0698; EC 5.3.1.6): TMAR_RS13950 (WP_278199568.1, 164 aa)
- TalB, Transaldolase (COG0176; EC 2.2.1.2): TMAR_RS00870 (WP_013494580.1, 228 aa)
Not found in this genome: Zwf (COG0364), Gnd (COG0362), RpiA (COG0120), TktA (COG0021)
